EEA1: predicted functional interactions
Reactome functional interaction network. Organism: Homo sapiens.

EEA1 has a predicted functional interaction (classifier score) with CLTA (0.89), PTPN23 (0.89), RAB31 (0.91), RAB5A (0.93), RAB5B (0.89), RAB5C (0.93), RABEP1 (0.91), STX12 (0.94), STX6 (0.96), STX7 (0.89), TOM1 (0.93).